TF network involved in salinity response

Organism: Oryza meyeriana var. granulata
Source: Plant Reactome R-OGR-9766881

Inferred computationally, by protein orthology, from the curated rice pathway; names of forms and residue numbers follow that pathway's proteins.

Part of: Response to salinity

Steps:

Step 1: Expression of MPK5
Outputs: Homologues of MPK5
Takes place in: nucleoplasm
Where:
  Homologues of MPK5 = any of MPK5 (GrLcomp107273_c0_seq11), MPK5 (GrLcomp107273_c0_seq6), MPK5 (GrLcomp88598_c0_seq1), MPK5 (GrLcomp107273_c0_seq4), MPK5 (GrLcomp101493_c0_seq1), MPK5 (GrLcomp107273_c0_seq1), MPK5 (GrLcomp107273_c0_seq10), MPK5 (GrLcomp88224_c0_seq1), MPK5 (GrLcomp108689_c0_seq10), MPK5 (GrLcomp107273_c0_seq3), MPK5 (GrLcomp107273_c0_seq8), MPK5 (GrLcomp63315_c0_seq1), MPK5 (GrLcomp107273_c0_seq2), MPK5 (GrLcomp107273_c0_seq9)

Genes (14): GrLcomp101493_c0_seq1, GrLcomp107273_c0_seq1, GrLcomp107273_c0_seq10, GrLcomp107273_c0_seq11, GrLcomp107273_c0_seq2, GrLcomp107273_c0_seq3, GrLcomp107273_c0_seq4, GrLcomp107273_c0_seq6, GrLcomp107273_c0_seq8, GrLcomp107273_c0_seq9, GrLcomp108689_c0_seq10, GrLcomp63315_c0_seq1, GrLcomp88224_c0_seq1, GrLcomp88598_c0_seq1